(R)-pantothenate biosynthesis in Hymenobacter coccineus

Class: Cofactor biosynthesis. Proteins placed by automatic annotation (unreviewed entries).

Sub-pathway: (R)-pantoate from 3-methyl-2-oxobutanoate
Step 1 of 2: 3-methyl-2-oxobutanoate hydroxymethyltransferase (EC 2.1.2.11). Genes: panB (BEN49_12250, A0A1G1SYG2)
  (6R)-5,10-methylene-5,6,7,8-tetrahydrofolate + 3-methyl-2-oxobutanoate + H2O = 2-dehydropantoate + (6S)-5,6,7,8-tetrahydrofolate [RHEA:11824]

Sub-pathway: beta-alanine from L-aspartate
Step 1 of 1: aspartate 1-decarboxylase (EC 4.1.1.11). Genes: panD (BEN49_20290, A0A1G1TK81)
  L-aspartate + H(+) = beta-alanine + CO2 [RHEA:19497]
